MapMan bin: Chromatin organisation > histone modifications > histone arginine methylation > TDRD3-TOP3B methyl-arginine reader complex > TOP3b topoisomerase component
Species: Ostreococcus lucimarinus
Database: MapMan bin assignment (Mercator4 X4, Ensembl Plants 39)
Identifier: 12.3.4.3.2
Parent bin: Chromatin organisation > histone modifications > histone arginine methylation > TDRD3-TOP3B methyl-arginine reader complex

Genes assigned to this bin (1):
- OSTLU_32265 (hypothetical protein)
